Pathway: Histidine metabolism - Candidatus Desulforudis audaxviator
KEGG pathway dau00340
Organism: Candidatus Desulforudis audaxviator (Prokaryotes > Bacteria > Clostridia > Desulforudis)
Genes are placed on KEGG's reference pathway by orthology. The organism may not use every step.
Class: Metabolism > Amino acid metabolism

## Histidine biosynthesis, PRPP => histidine (module M00026, complete in this genome)
(1) 5-Phospho-alpha-D-ribose 1-diphosphate <=> 1-(5-Phospho-D-ribosyl)-ATP. 1-(5-Phospho-D-ribosyl)-ATP + Diphosphate <=> ATP + 5-Phospho-alpha-D-ribose 1-diphosphate (R01071, EC 2.4.2.17). Catalysed by ATP phosphoribosyltransferase: Daud_0083.
(2) 1-(5-Phospho-D-ribosyl)-ATP => Phosphoribosyl-AMP. 1-(5-Phospho-D-ribosyl)-ATP + H2O <=> Phosphoribosyl-AMP + Diphosphate (R04035, EC 3.6.1.31). Catalysed by phosphoribosyl-AMP cyclohydrolase / phosphoribosyl-ATP pyrophosphohydrolase: Daud_1621.
(3) Phosphoribosyl-AMP => 5-(5-Phospho-D-ribosylaminoformimino)-1-(5-phosphoribosyl)-imidazole-4-carboxamide. Phosphoribosyl-AMP + H2O <=> 5-(5-Phospho-D-ribosylaminoformimino)-1-(5-phosphoribosyl)-imidazole-4-carboxamide (R04037, EC 3.5.4.19). Catalysed by phosphoribosyl-AMP cyclohydrolase / phosphoribosyl-ATP pyrophosphohydrolase: Daud_1621.
(4) 5-(5-Phospho-D-ribosylaminoformimino)-1-(5-phosphoribosyl)-imidazole-4-carboxamide <=> N-(5'-Phospho-D-1'-ribulosylformimino)-5-amino-1-(5''-phospho-D-ribosyl)-4-imidazolecarboxamide (R04640, EC 5.3.1.16). Catalysed by phosphoribosylformimino-5-aminoimidazole carboxamide ribotide isomerase: Daud_1623.
(5) N-(5'-Phospho-D-1'-ribulosylformimino)-5-amino-1-(5''-phospho-D-ribosyl)-4-imidazolecarboxamide => D-erythro-1-(Imidazol-4-yl)glycerol 3-phosphate. N-(5'-Phospho-D-1'-ribulosylformimino)-5-amino-1-(5''-phospho-D-ribosyl)-4-imidazolecarboxamide + L-Glutamine <=> D-erythro-1-(Imidazol-4-yl)glycerol 3-phosphate + 1-(5'-Phosphoribosyl)-5-amino-4-imidazolecarboxamide + L-Glutamate (R04558, EC 4.3.2.10). Catalysed by imidazole glycerol-phosphate synthase subunit HisF: Daud_1622; imidazole glycerol-phosphate synthase subunit HisH: Daud_1624.
(6) D-erythro-1-(Imidazol-4-yl)glycerol 3-phosphate => 3-(Imidazol-4-yl)-2-oxopropyl phosphate. D-erythro-1-(Imidazol-4-yl)glycerol 3-phosphate <=> 3-(Imidazol-4-yl)-2-oxopropyl phosphate + H2O (R03457, EC 4.2.1.19). Catalysed by imidazoleglycerol-phosphate dehydratase: Daud_1625.
(7) 3-(Imidazol-4-yl)-2-oxopropyl phosphate <=> L-Histidinol phosphate. L-Histidinol phosphate + 2-Oxoglutarate <=> 3-(Imidazol-4-yl)-2-oxopropyl phosphate + L-Glutamate (R03243, EC 2.6.1.9). Catalysed by histidinol-phosphate aminotransferase: Daud_1184, Daud_1626.
(8) L-Histidinol phosphate => L-Histidinol. L-Histidinol phosphate + H2O <=> L-Histidinol + Orthophosphate (R03013, EC 3.1.3.15). Catalysed by histidinol-phosphatase (PHP family): Daud_1449.
(9) L-Histidinol => L-Histidinal. L-Histidinol + NAD+ <=> L-Histidinal + NADH + H+ (R03012, EC 1.1.1.23). Catalysed by histidinol dehydrogenase: Daud_1627.
(10) L-Histidinal => L-Histidine. L-Histidinal + H2O + NAD+ <=> L-Histidine + NADH + H+ (R01163, EC 1.1.1.23). Catalysed by histidinol dehydrogenase: Daud_1627.

## Modules complete in this genome
  Histidine biosynthesis, PRPP => histidine (M00026)
